DIMBOA-glucoside biosynthesis

Organism: Helianthus annuus
Source: SunflowerCyc enzyme list, placed on PMN pathways by enzyme name (computationally predicted pathway/genome database)

Reactions in order:
1. DIBOA-β-D-glucoside + dioxygen + 2-oxoglutarate => TRIBOA-β-D-glucoside + succinate + CO2 (EC 1.14.11.59; RXN-6685)
   enzyme: DIMBOA-glucoside dioxygenase, encoded by HanXRQChr00c0316g0573551
2. S-adenosyl-L-methionine + TRIBOA-β-D-glucoside => DIMBOA-β-D-glucoside + S-adenosyl-L-homocysteine + H+ (EC 2.1.1.241; RXN-6687)
   no enzyme is linked to this step in the database

Genes (1): HanXRQChr00c0316g0573551

Identifier: PWY-6950
Synonyms: DIMBOA biosynthesis
Pathway class: Phytoalexin Biosynthesis
Linked pathways: DIMBOA-β-D-glucoside -> S-adenosyl-L-methionine + DIMBOA-β-D-glucoside => H+ + HMDBOA-Glc + S-adenosyl-L-homocysteine; DIBOA-glucoside biosynthesis
Expected taxonomic range: Magnoliopsida
Expected taxonomic range: Magnoliopsida
References: PMID 18192444, 12359519, 19577780, 10804466, 12239364

Summary (from the reference record of this pathway):
General Background Benzoxazinoids were identified in the early 1960s as secondary metabolites of the grasses (including the major agricultural crops maize (Zea mays), wheat (Triticum aestivum), and rye (Secale cereale)) that function as natural pesticides and exhibit allelopathic properties [PMID 10804466]. Benzoxazinoids are synthesized in two subfamilies of the Poaceae and sporadically in single species of the dicots [PMID 19577780]. They play an important role in defense against pests such as insects, pathogenic fungi and bacteria. The most common benzoxazinoids are DIBOA and DIMBOA. Since the aglycone benzoxazinoids are autotoxic, they are stored in glucosylated forms that have reduced chemical reactivity [PMID 10804466]. The glucosides are stored in the vacuoles [PMID 12239364]. This allows the plants to store the toxic compounds in anticipation of pathogen attacks, prompting the suggestion to name these compounds "phytoanticipins". For the sythesis of DIBOA-β-D-glucoside, please see DIBOA-glucoside biosynthesis. About This Pathway While DIBOA is the main benzoxazinoid in some plants, including barley, in most other benzoxazinoid-producing plants, such as maize, DIBOA-β-D-glucoside is further converted to DIMBOA-β-D-glucoside [PMID 19577780] by a two-step hydroxylation/methylation at position C7, catalyzed by Bx6 and Bx7, respectively [PMID 18192444]. In addition, DIMBOA-β-D-glucoside has been reported to be further methylated in maize into HMDBOA-glucoside [PMID 12359519]. HMDBOA-glucoside is relatively lipophilic amongst benzoxazinoid glucosides, a property that may affect its absorption by pathogens at the site of interaction [PMID 12359519]. A number of defense reaction elicitors (chitin and chitosan fragments, heavy metal ions such as copper and jasmonic acid) have been shown to lead to the production of HDMBOA-glucoside in wheat, maize and Job's Tears plants [PMID 11314951, 12359519].
